MapMan bin: Lipid metabolism > phytosterol biosynthesis > phytosterol C4-demethylation complex > methylsterol monooxygenase component SMO1
Species: Brachypodium distachyon
Database: MapMan bin assignment (PLAZA 5.0)
Identifier: 5.5.2.1
Parent bin: Lipid metabolism > phytosterol biosynthesis > phytosterol C4-demethylation complex

Genes assigned to this bin (5):
- LOC100830254 (methylsterol monooxygenase 1-2)
- LOC100832018 (methylsterol monooxygenase 1-1)
- LOC100830279 (methylsterol monooxygenase 1-1)
- LOC100832062 (methylsterol monooxygenase 1-1)
- Bradi1g55400
